Pyridoxal 5'-phosphate salvage in Deinococcus arenae

Class: Cofactor metabolism. Proteins placed by automatic annotation (unreviewed entries).

Sub-pathway: pyridoxal 5'-phosphate from pyridoxal
Step 1 of 1: pyridoxal kinase (EC 2.7.1.35). Genes: pdxY (GCM10008956_31060, A0A8H9GSF1)
  pyridoxal + ATP = pyridoxal 5'-phosphate + ADP + H(+) [RHEA:10224]

Sub-pathway: pyridoxal 5'-phosphate from pyridoxine 5'-phosphate
Step 1 of 1: pyridoxal 5'-phosphate synthase (EC 1.4.3.5). Genes: pdxH (GCM10008956_10170, A0A8H9GMG2)
  pyridoxine 5'-phosphate + O2 = pyridoxal 5'-phosphate + H2O2 [RHEA:15149]
  pyridoxamine 5'-phosphate + O2 + H2O = pyridoxal 5'-phosphate + H2O2 + NH4(+) [RHEA:15817]
